MapMan bin: Cell wall organisation > cellulose > cellulose modification
Species: Glycine max
Database: MapMan bin assignment (MapMan store resource 533)
Identifier: 21.1.3
Parent bin: Cell wall organisation > cellulose
Child terms with annotated genes: Cell wall organisation > cellulose > cellulose modification > class-B endo-1,4-beta-glucanase (7); Cell wall organisation > cellulose > cellulose modification > class-C endo-1,4-beta-glucanase (4)

Cell wall organisation > cellulose > cellulose modification > class-B endo-1,4-beta-glucanase (7):
CEL7, LOC100788283, LOC100789144, LOC100791156, LOC100793900, LOC100802662, LOC100804372

Cell wall organisation > cellulose > cellulose modification > class-C endo-1,4-beta-glucanase (4):
LOC100802420, CEL8, LOC100812170, LOC732598
